One subsystem of Path2Models BMID000000140908, a genome-scale metabolic model of Vibrio sp. EJY3: 6 reactions and 11 genes.
The model assigns no subsystems; reactions are grouped by the KEGG pathway of their KEGG reaction, so a group may be only a fragment of its pathway. Arrows are two-way because the pipeline did not curate directions.

1. Urea amidohydrolase, EC 3.5.1.5
   2 H(+) + urea + H2O ⇌ CO(2) + 2 NH4(+)  (intracellular)
   Genes: VEJY3_06870 or VEJY3_06875 or VEJY3_06880 or MetaCyc_GJV8_1416_MONOMER or MetaCyc_GJV8_1417_MONOMER or MetaCyc_GJV8_1418_MONOMER
   KEGG R00131

2. urea-1-carboxylate amidohydrolase, EC 3.5.1.54
   3 H(+) + urea-1-carboxylate + H2O ⇌ 2 CO(2) + 2 NH4(+)  (intracellular)
   Genes: MetaCyc_GJV8_4046_MONOMER or MetaCyc_GJV8_4047_MONOMER
   KEGG R00005

3. 4-(ethylamino)-2-hydroxy-6-(isopropylamino)-1,3,5-triazine ethylaminohydrolase, EC 3.5.99.3
   H2O + 4-amino-6-chloro-1,3,5-triazin-2-ol ⇌ 2 H(+) + ammelide + Cl(-)  (intracellular)
   Genes: VEJY3_01780 or VEJY3_02560
   KEGG R06966

4. Atrazine chlorohydrolase, EC 3.8.1.8
   H2O + atrazine ⇌ H(+) + 4-ethylamino-6-isopropylamino-1,3,5-triazin-2-ol + Cl(-)  (intracellular)
   Genes: MetaCyc_GJV8_367_MONOMER
   KEGG R05558

5. 4-(Ethylamino)-2-hydroxy-6-(isopropylamino)-1,3,5-triazine ethylaminohydrolase, EC 3.5.99.3
   H(+) + 4-ethylamino-6-isopropylamino-1,3,5-triazin-2-ol + H2O ⇌ N-isopropylammelide + ethylamine  (intracellular)
   Genes: VEJY3_01780 or VEJY3_02560 or MetaCyc_GJV8_367_MONOMER
   KEGG R05559

6. N-Isopropylammelide isopropylaminohydrolase, EC 3.5.99.4
   H(+) + N-isopropylammelide + H2O ⇌ cyanuric acid + isopropylaminium  (intracellular)
   KEGG R05560

Subsystem: Atrazine degradation